Dimethylallyl diphosphate biosynthesis in Aspergillus neoniger CBS 115656

Class: Isoprenoid biosynthesis. Proteins placed by automatic annotation (unreviewed entries).

Sub-pathway: dimethylallyl diphosphate from isopentenyl diphosphate
Step 1 of 1: isopentenyl-diphosphate Delta-isomerase (EC 5.3.3.2). Genes: BO87DRAFT_425316 (A0A318YLK3)
  isopentenyl diphosphate = dimethylallyl diphosphate [RHEA:23284]
